Glycerophospholipid metabolism in Collinsella aerofaciens ERR2230140
Subsystem of AGORA2 Collinsella aerofaciens ERR2230140, a genome-scale metabolic model of Collinsella aerofaciens ERR2230140, version 2.01. It holds 98 reactions and 15 genes.

1. 14-methyl-hexa-decanoyl-ACP[acyl-carrier-protein] transferase, EC 2.3.1.180
   14-methyl-hexa-decanoyl-ACP + Coenzyme A <=> acyl carrier protein + fa12coa,Anteiso-C17:0 CoA Anteisoheptadecanoyl-CoA  (cytosol)
   Genes: ERR2230140.contigs.RAST.CDS.1603

2. 2-methylbutanoyl-CoA[acyl-carrier-protein] transferase, EC 2.3.1.180
   2-methylbutanoyl-CoA(4-) + acyl carrier protein <=> 2-methylbutanoyl-ACP,2-methylbutyryl-ACP + Coenzyme A  (cytosol)
   Genes: ERR2230140.contigs.RAST.CDS.1603

3. 12-methyl-tetra-decanoyl-ACP[acyl-carrier-protein] transferase, EC 2.3.1.180
   12-methyl-tetra-decanoyl-ACP + Coenzyme A <=> acyl carrier protein + fa4coa,Anteiso-C15:0 CoA Anteisopentadecanoyl-CoA  (cytosol)
   Genes: ERR2230140.contigs.RAST.CDS.1603

4. 2-methylpropionyl-CoA[acyl-carrier-protein] transferase, EC 2.3.1.180
   acyl carrier protein + isobutyryl-CoA(4-) <=> 2-methylpropionyl-ACP,isobutyryl-ACP + Coenzyme A  (cytosol)
   Genes: ERR2230140.contigs.RAST.CDS.1603

5. 14-methyl-pentadecanoyl-ACP[acyl-carrier-protein] transferase, EC 2.3.1.180
   14-methyl-pentadecanoyl-ACP + Coenzyme A <=> acyl carrier protein + fa6coa,Iso-C16:0 CoA Isohexadecanoyl-CoA  (cytosol)
   Genes: ERR2230140.contigs.RAST.CDS.1603

6. 15-methyl-hexa-decanoyl-ACP[acyl-carrier-protein] transferase, EC 2.3.1.180
   15-methyl-hexa-decanoyl-ACP + Coenzyme A <=> acyl carrier protein + fa11coa, Iso-C17:0 CoA Isoheptadecanoyl-CoA  (cytosol)
   Genes: ERR2230140.contigs.RAST.CDS.1603

7. 13-methyl-tetra-decanoyl-ACP[acyl-carrier-protein] transferase, EC 2.3.1.180
   13-methyl-tetra-decanoyl-ACP + Coenzyme A <=> acyl carrier protein + fa3coa,Iso-C15:0 CoA Isopentadecanoyl-CoA  (cytosol)
   Genes: ERR2230140.contigs.RAST.CDS.1603

8. 12-methyl-tridecanoyl-ACP[acyl-carrier-protein] transferase, EC 2.3.1.180
   12-methyl-tridecanoyl-ACP + Coenzyme A <=> acyl carrier protein + fa1coa,Iso-C14:0 CoA Isotetradecanoyl-CoA  (cytosol)
   Genes: ERR2230140.contigs.RAST.CDS.1603

9. 3-methylbutanoyl-CoA[acyl-carrier-protein] transferase, EC 2.3.1.180
   acyl carrier protein + Isovaleryl-CoA <=> 3-methylbutanoyl-ACP,isovaleryl-ACP + Coenzyme A  (cytosol)
   Genes: ERR2230140.contigs.RAST.CDS.1603

10. hexadecanoyl-ACP[acyl-carrier-protein] transferase, EC 2.3.1.180
   Coenzyme A + Palmitoyl-ACP (n-C16:0ACP) <=> acyl carrier protein + Palmitoyl-CoA (n-C16:0CoA)  (cytosol)
   Genes: ERR2230140.contigs.RAST.CDS.1603

11. stearyl-ACP[acyl-carrier-protein] transferase, EC 2.3.1.180
   Coenzyme A + Octadecanoyl-ACP (n-C18:0ACP) <=> acyl carrier protein + Stearoyl-CoA (n-C18:0CoA)  (cytosol)
   Genes: ERR2230140.contigs.RAST.CDS.1603

12. tetradecanoyl-ACP[acyl-carrier-protein] transferase, EC 2.3.1.180
   Coenzyme A + Myristoyl-ACP (n-C14:0ACP) <=> acyl carrier protein + Tetradecanoyl-CoA (n-C14:0CoA)  (cytosol)
   Genes: ERR2230140.contigs.RAST.CDS.1603

13. myristoyl-1-acylglycerol-3-phosphate O-acyltransferase, EC 2.3.1.51
   1-tetradecanoyl-sn-glycerol 3-phosphate + Tetradecanoyl-CoA (n-C14:0CoA) => Coenzyme A + 1,2-ditetradecanoyl-sn-glycerol 3-phosphate  (cytosol)
   Genes: ERR2230140.contigs.RAST.CDS.2010

14. CDP-diacylglycerol synthetase (n-C14:0), EC 2.7.7.41
   CTP + proton + 1,2-ditetradecanoyl-sn-glycerol 3-phosphate => CDP-1,2-ditetradecanoylglycerol + Diphosphate  (cytosol)
   Genes: ERR2230140.contigs.RAST.CDS.1928

15. Phosphatidylglycerol synthase (n-C14:0), EC 2.7.8.5
   CDP-1,2-ditetradecanoylglycerol + Glycerol 3-phosphate => CMP + proton + Phosphatidylglycerophosphate (ditetradecanoyl, n-C14:0)  (cytosol)
   Genes: ERR2230140.contigs.RAST.CDS.1969 or ERR2230140.contigs.RAST.CDS.1992

16. stearoyl-1-acylglycerol-3-phosphate O-acyltransferase, EC 2.3.1.51
   1-octadecanoyl-sn-glycerol 3-phosphate + Stearoyl-CoA (n-C18:0CoA) => Coenzyme A + 1,2-dioctadecanoyl-sn-glycerol 3-phosphate  (cytosol)
   Genes: ERR2230140.contigs.RAST.CDS.2010

17. CDP-diacylglycerol synthetase (n-C18:0), EC 2.7.7.41
   CTP + proton + 1,2-dioctadecanoyl-sn-glycerol 3-phosphate => CDP-1,2-dioctadecanoylglycerol + Diphosphate  (cytosol)
   Genes: ERR2230140.contigs.RAST.CDS.1928

18. Phosphatidylglycerol synthase (n-C18:0), EC 2.7.8.5
   CDP-1,2-dioctadecanoylglycerol + Glycerol 3-phosphate => CMP + proton + Phosphatidylglycerophosphate (dioctadecanoyl, n-C18:0)  (cytosol)
   Genes: ERR2230140.contigs.RAST.CDS.1992 or ERR2230140.contigs.RAST.CDS.1969

19. phosphatidylglycerol phosphate phosphatase (n-C18:0), EC 3.1.3.27
   Water + Phosphatidylglycerophosphate (dioctadecanoyl, n-C18:0) => Phosphatidylglycerol (dioctadecanoyl, n-C18:0) + hydrogenphosphate  (cytosol)

20. stearoyl-cardiolipin synthase, EC 2.7.8.-
   2 Phosphatidylglycerol (dioctadecanoyl, n-C18:0) <=> cardiolipin (tetraoctadecanoyl, n-C18:0) + Glycerol  (cytosol)

21. anteisoheptadecanoyl-cardiolipin synthase, EC 2.7.8.-
   2 Phosphatidylglycerol (14-methyl-hexadecanoyl, anteiso-C17) <=> cardiolipin (14-methyl-hexadecanoyl, anteiso-C17) + Glycerol  (cytosol)

22. isoheptadecanoyl-cardiolipin synthase, EC 2.7.8.-
   2 Phosphatidylglycerol (15-methyl-hexadecanoyl, iso-C17) <=> cardiolipin (15-methyl-hexadecanoyl, iso-C17) + Glycerol  (cytosol)

23. Glycerol dehydrogenase, EC 1.1.1.6
   Glycerol + Nicotinamide adenine dinucleotide => glycerone + proton + Nicotinamide adenine dinucleotide - reduced  (cytosol)
   Genes: ERR2230140.contigs.RAST.CDS.1329 or ERR2230140.contigs.RAST.CDS.1328 or ERR2230140.contigs.RAST.CDS.1407

24. Glycerol Kinase, EC 2.7.1.30
   ATP + Glycerol => ADP + Glycerol 3-phosphate + proton  (cytosol)
   Genes: ERR2230140.contigs.RAST.CDS.944

25. glycerol-3-phosphate acyltransferase (C12:0), EC 2.3.1.15
   Dodecanoyl-ACP (n-C12:0ACP) + Glycerol 3-phosphate => 1-acyl-sn-glycerol 3-phosphate(2-) + acyl carrier protein  (cytosol)
   Genes: ERR2230140.contigs.RAST.CDS.137 and ERR2230140.contigs.RAST.CDS.2006

26. 1-tetradecanoyl-sn-glycerol 3-phosphate O-acyltransferase (n-C12:0), EC 2.3.1.51
   1-acyl-sn-glycerol 3-phosphate(2-) + Dodecanoyl-ACP (n-C12:0ACP) => acyl carrier protein + 1,2-didodecanoyl-sn-glycerol 3-phosphate  (cytosol)
   Genes: ERR2230140.contigs.RAST.CDS.2010

27. CDP-diacylglycerol synthetase (n-C12:0), EC 2.7.7.41
   CTP + proton + 1,2-didodecanoyl-sn-glycerol 3-phosphate => CDP-1,2-didodecanoylglycerol + Diphosphate  (cytosol)
   Genes: ERR2230140.contigs.RAST.CDS.1928

28. Phosphatidylglycerol synthase (n-C12:0), EC 2.7.8.5
   CDP-1,2-didodecanoylglycerol + Glycerol 3-phosphate => CMP + proton + Phosphatidylglycerophosphate (didodecanoyl, n-C12:0)  (cytosol)
   Genes: ERR2230140.contigs.RAST.CDS.1992 or ERR2230140.contigs.RAST.CDS.1969

29. glycerol-3-phosphate acyltransferase (C14:0), EC 2.3.1.15
   Glycerol 3-phosphate + Myristoyl-ACP (n-C14:0ACP) => 1-tetradecanoyl-sn-glycerol 3-phosphate + acyl carrier protein  (cytosol)
   Genes: ERR2230140.contigs.RAST.CDS.137 and ERR2230140.contigs.RAST.CDS.2006

30. 1-tetradecanoyl-sn-glycerol 3-phosphate O-acyltransferase (n-C14:0), EC 2.3.1.51
   1-tetradecanoyl-sn-glycerol 3-phosphate + Myristoyl-ACP (n-C14:0ACP) => acyl carrier protein + 1,2-ditetradecanoyl-sn-glycerol 3-phosphate  (cytosol)
   Genes: ERR2230140.contigs.RAST.CDS.2010

31. glycerol-3-phosphate acyltransferase (C14:1), EC 2.3.1.15
   Glycerol 3-phosphate + cis-tetradec-7-enoyl-[acyl-carrier protein] (n-C14:1) => 1-tetradec-7-enoyl-sn-glycerol 3-phosphate + acyl carrier protein  (cytosol)
   Genes: ERR2230140.contigs.RAST.CDS.2006 and ERR2230140.contigs.RAST.CDS.137

32. 1-tetradec-7-enoyl-sn-glycerol 3-phosphate O-acyltransferase (n-C14:1), EC 2.3.1.51
   1-tetradec-7-enoyl-sn-glycerol 3-phosphate + cis-tetradec-7-enoyl-[acyl-carrier protein] (n-C14:1) => acyl carrier protein + 1,2-ditetradec-7-enoyl-sn-glycerol 3-phosphate  (cytosol)
   Genes: ERR2230140.contigs.RAST.CDS.2010

33. CDP-diacylglycerol synthetase (n-C14:1), EC 2.7.7.41
   CTP + proton + 1,2-ditetradec-7-enoyl-sn-glycerol 3-phosphate => CDP-1,2-ditetradec-7-enoylglycerol + Diphosphate  (cytosol)
   Genes: ERR2230140.contigs.RAST.CDS.1928

34. Phosphatidylglycerol synthase (n-C14:1), EC 2.7.8.5
   CDP-1,2-ditetradec-7-enoylglycerol + Glycerol 3-phosphate => CMP + proton + Phosphatidylglycerophosphate (ditetradec-7-enoyl, n-C14:1)  (cytosol)
   Genes: ERR2230140.contigs.RAST.CDS.1992 or ERR2230140.contigs.RAST.CDS.1969

35. glycerol-3-phosphate acyltransferase (C16:0), EC 2.3.1.15
   Glycerol 3-phosphate + Palmitoyl-ACP (n-C16:0ACP) => 1-hexadecanoyl-sn-glycerol 3-phosphate + acyl carrier protein  (cytosol)
   Genes: ERR2230140.contigs.RAST.CDS.137 and ERR2230140.contigs.RAST.CDS.2006

36. palmitoyl-1-acylglycerol-3-phosphate O-acyltransferase, EC 2.3.1.51
   1-hexadecanoyl-sn-glycerol 3-phosphate + Palmitoyl-CoA (n-C16:0CoA) => Coenzyme A + 1,2-dihexadecanoyl-sn-glycerol 3-phosphate  (cytosol)
   Genes: ERR2230140.contigs.RAST.CDS.2010

37. CDP-diacylglycerol synthetase (n-C16:0), EC 2.7.7.41
   CTP + proton + 1,2-dihexadecanoyl-sn-glycerol 3-phosphate => CDP-1,2-dihexadecanoylglycerol + Diphosphate  (cytosol)
   Genes: ERR2230140.contigs.RAST.CDS.1928

38. Phosphatidylglycerol synthase (n-C16:0), EC 2.7.8.5
   CDP-1,2-dihexadecanoylglycerol + Glycerol 3-phosphate => CMP + proton + Phosphatidylglycerophosphate (dihexadecanoyl, n-C16:0)  (cytosol)
   Genes: ERR2230140.contigs.RAST.CDS.1969 or ERR2230140.contigs.RAST.CDS.1992

39. 1-hexadecanoyl-sn-glycerol 3-phosphate O-acyltransferase (n-C16:0), EC 2.3.1.51
   1-hexadecanoyl-sn-glycerol 3-phosphate + Palmitoyl-ACP (n-C16:0ACP) => acyl carrier protein + 1,2-dihexadecanoyl-sn-glycerol 3-phosphate  (cytosol)
   Genes: ERR2230140.contigs.RAST.CDS.2010

40. glycerol-3-phosphate acyltransferase (C16:1), EC 2.3.1.15
   Glycerol 3-phosphate + cis-hexadec-9-enoyl-[acyl-carrier protein] (n-C16:1) => 1-hexadec-9-enoyl-sn-glycerol 3-phosphate + acyl carrier protein  (cytosol)
   Genes: ERR2230140.contigs.RAST.CDS.137 and ERR2230140.contigs.RAST.CDS.2006

41. 1-hexadec-7-enoyl-sn-glycerol 3-phosphate O-acyltransferase (n-C16:1), EC 2.3.1.51
   1-hexadec-9-enoyl-sn-glycerol 3-phosphate + cis-hexadec-9-enoyl-[acyl-carrier protein] (n-C16:1) => acyl carrier protein + 1,2-dihexadec-9-enoyl-sn-glycerol 3-phosphate  (cytosol)
   Genes: ERR2230140.contigs.RAST.CDS.2010

42. CDP-diacylglycerol synthetase (n-C16:1), EC 2.7.7.41
   CTP + proton + 1,2-dihexadec-9-enoyl-sn-glycerol 3-phosphate => CDP-1,2-dihexadec-9-enoylglycerol + Diphosphate  (cytosol)
   Genes: ERR2230140.contigs.RAST.CDS.1928

43. Phosphatidylglycerol synthase (n-C16:1), EC 2.7.8.5
   CDP-1,2-dihexadec-9-enoylglycerol + Glycerol 3-phosphate => CMP + proton + Phosphatidylglycerophosphate (dihexadec-9-enoyl, n-C16:1)  (cytosol)
   Genes: ERR2230140.contigs.RAST.CDS.1969 or ERR2230140.contigs.RAST.CDS.1992

44. glycerol-3-phosphate acyltransferase (C18:0), EC 2.3.1.15
   Glycerol 3-phosphate + Octadecanoyl-ACP (n-C18:0ACP) => 1-octadecanoyl-sn-glycerol 3-phosphate + acyl carrier protein  (cytosol)
   Genes: ERR2230140.contigs.RAST.CDS.2006 and ERR2230140.contigs.RAST.CDS.137

45. 1-octadecanoyl-sn-glycerol 3-phosphate O-acyltransferase (n-C18:0), EC 2.3.1.51
   1-octadecanoyl-sn-glycerol 3-phosphate + Octadecanoyl-ACP (n-C18:0ACP) => acyl carrier protein + 1,2-dioctadecanoyl-sn-glycerol 3-phosphate  (cytosol)
   Genes: ERR2230140.contigs.RAST.CDS.2010

46. glycerol-3-phosphate acyltransferase (C18:1), EC 2.3.1.15
   Glycerol 3-phosphate + cis-octadec-11-enoyl-[acyl-carrier protein] (n-C18:1) => 1-octadec-11-enoyl-sn-glycerol 3-phosphate + acyl carrier protein  (cytosol)
   Genes: ERR2230140.contigs.RAST.CDS.137 and ERR2230140.contigs.RAST.CDS.2006

47. 1-octadec-7-enoyl-sn-glycerol 3-phosphate O-acyltransferase (n-C18:1), EC 2.3.1.51
   1-octadec-11-enoyl-sn-glycerol 3-phosphate + cis-octadec-11-enoyl-[acyl-carrier protein] (n-C18:1) => acyl carrier protein + 1,2-dioctadec-11-enoyl-sn-glycerol 3-phosphate  (cytosol)
   Genes: ERR2230140.contigs.RAST.CDS.2010

48. CDP-diacylglycerol synthetase (n-C18:1), EC 2.7.7.41
   CTP + proton + 1,2-dioctadec-11-enoyl-sn-glycerol 3-phosphate => CDP-1,2-dioctadec-11-enoylglycerol + Diphosphate  (cytosol)
   Genes: ERR2230140.contigs.RAST.CDS.1928

49. Phosphatidylglycerol synthase (n-C18:1), EC 2.7.8.5
   CDP-1,2-dioctadec-11-enoylglycerol + Glycerol 3-phosphate => CMP + proton + Phosphatidylglycerophosphate (dioctadec-11-enoyl, n-C18:1)  (cytosol)
   Genes: ERR2230140.contigs.RAST.CDS.1992 or ERR2230140.contigs.RAST.CDS.1969

50. anteisopentadecanoyl-glycerol-3-phosphate O-acyltransferase, EC 2.3.1.15
   fa4coa,Anteiso-C15:0 CoA Anteisopentadecanoyl-CoA + Glycerol 3-phosphate + proton => 1-anteisopentadecanoyl-sn-glycerol 3-phosphate (12-methyl-tetradecanoyl, anteiso-C15) + Coenzyme A  (cytosol)
   Genes: ERR2230140.contigs.RAST.CDS.137 and ERR2230140.contigs.RAST.CDS.2006

51. anteisopentadecanoyl-1-acylglycerol-3-phosphate O-acyltransferase, EC 2.3.1.51
   1-anteisopentadecanoyl-sn-glycerol 3-phosphate (12-methyl-tetradecanoyl, anteiso-C15) + fa4coa,Anteiso-C15:0 CoA Anteisopentadecanoyl-CoA => Coenzyme A + proton + 1,2-dianteisopentadecanoyl-sn-glycerol 3-phosphate (12-methyl-tetradecanoyl, anteiso-C15)  (cytosol)
   Genes: ERR2230140.contigs.RAST.CDS.2010

52. anteisopentadecanoyl-phosphatidate cytidylyltransferase, EC 2.7.7.41
   CTP + proton + 1,2-dianteisopentadecanoyl-sn-glycerol 3-phosphate (12-methyl-tetradecanoyl, anteiso-C15) => CDP-1,2-dianteisopentadecanoylglycerol (12-methyl-tetradecanoyl, anteiso-C15) + Diphosphate  (cytosol)
   Genes: ERR2230140.contigs.RAST.CDS.1928

53. anteisopentadecanoyl-CDPdiacylglycerolsn-glycerol-3-phosphate 3-phosphatidyltransferase, EC 2.7.8.5
   CDP-1,2-dianteisopentadecanoylglycerol (12-methyl-tetradecanoyl, anteiso-C15) + Glycerol 3-phosphate => CMP + proton + Phosphatidylglycerophosphate (12-methyl-tetradecanoyl, anteiso-C15)  (cytosol)
   Genes: ERR2230140.contigs.RAST.CDS.1992 or ERR2230140.contigs.RAST.CDS.1969

54. anteisoheptadecanoyl-glycerol-3-phosphate O-acyltransferase, EC 2.3.1.15
   fa12coa,Anteiso-C17:0 CoA Anteisoheptadecanoyl-CoA + Glycerol 3-phosphate => 1-anteisoheptadecanoyl-sn-glycerol 3-phosphate (14-methyl-hexadecanoyl, anteiso-C17) + Coenzyme A  (cytosol)
   Genes: ERR2230140.contigs.RAST.CDS.137 and ERR2230140.contigs.RAST.CDS.2006

55. anteisoheptadecanoyl-1-acylglycerol-3-phosphate O-acyltransferase, EC 2.3.1.51
   1-anteisoheptadecanoyl-sn-glycerol 3-phosphate (14-methyl-hexadecanoyl, anteiso-C17) + fa12coa,Anteiso-C17:0 CoA Anteisoheptadecanoyl-CoA => Coenzyme A + 1,2-dianteisoheptadecanoyl-sn-glycerol 3-phosphate (14-methyl-hexadecanoyl, anteiso-C17)  (cytosol)
   Genes: ERR2230140.contigs.RAST.CDS.2010

56. anteisoheptadecanoyl-phosphatidate cytidylyltransferase, EC 2.7.7.41
   CTP + proton + 1,2-dianteisoheptadecanoyl-sn-glycerol 3-phosphate (14-methyl-hexadecanoyl, anteiso-C17) => CDP-1,2-dianteisoheptadecanoylglycerol (14-methyl-hexadecanoyl, anteiso-C17) + Diphosphate  (cytosol)
   Genes: ERR2230140.contigs.RAST.CDS.1928

57. anteisoheptadecanoyl-CDPdiacylglycerolsn-glycerol-3-phosphate 3-phosphatidyltransferase, EC 2.7.8.5
   CDP-1,2-dianteisoheptadecanoylglycerol (14-methyl-hexadecanoyl, anteiso-C17) + Glycerol 3-phosphate => CMP + proton + Phosphatidylglycerophosphate (14-methyl-hexadecanoyl, anteiso-C17)  (cytosol)
   Genes: ERR2230140.contigs.RAST.CDS.1992 or ERR2230140.contigs.RAST.CDS.1969

58. anteisoheptadecanoyl-Phosphatidylglycerophosphate phosphohydrolase, EC 3.1.3.27
   Water + Phosphatidylglycerophosphate (14-methyl-hexadecanoyl, anteiso-C17) => Phosphatidylglycerol (14-methyl-hexadecanoyl, anteiso-C17) + hydrogenphosphate  (cytosol)

59. anteisoheptadecanoyl-CDPdiacylglycerol-serine O-phosphatidyltransferase, EC 2.7.8.8
   CDP-1,2-dianteisoheptadecanoylglycerol (14-methyl-hexadecanoyl, anteiso-C17) + L-serine => CMP + proton + Phosphatidylserine (14-methyl-hexadecanoyl, anteiso-C17)  (cytosol)

60. anteisoheptadecanoyl-phosphatidylserine decarboxylase, EC 4.1.1.65
   proton + Phosphatidylserine (14-methyl-hexadecanoyl, anteiso-C17) => Carbon dioxide + Phosphatidylethanolamine (14-methyl-hexadecanoyl, anteiso-C17)  (cytosol)

61. isotetradecanoyl-glycerol-3-phosphate O-acyltransferase, EC 2.3.1.15
   Glycerol 3-phosphate + proton + fa1coa,Iso-C14:0 CoA Isotetradecanoyl-CoA => 1-isotetradecanoyl-sn-glycerol 3-phosphate (12-methyl-tridecanoyl, iso-C14) + Coenzyme A  (cytosol)
   Genes: ERR2230140.contigs.RAST.CDS.2006 and ERR2230140.contigs.RAST.CDS.137

62. isotetradecanoyl-1-acylglycerol-3-phosphate O-acyltransferase, EC 2.3.1.51
   1-isotetradecanoyl-sn-glycerol 3-phosphate (12-methyl-tridecanoyl, iso-C14) + fa1coa,Iso-C14:0 CoA Isotetradecanoyl-CoA => Coenzyme A + proton + 1,2-diisotetradecanoyl-sn-glycerol 3-phosphate (12-methyl-tridecanoyl, iso-C14)  (cytosol)
   Genes: ERR2230140.contigs.RAST.CDS.2010

63. isotetradecanoyl-phosphatidate cytidylyltransferase, EC 2.7.7.41
   CTP + proton + 1,2-diisotetradecanoyl-sn-glycerol 3-phosphate (12-methyl-tridecanoyl, iso-C14) => CDP-1,2-diisotetradecanoylglycerol (12-methyl-tridecanoyl, iso-C14) + Diphosphate  (cytosol)
   Genes: ERR2230140.contigs.RAST.CDS.1928

64. isotetradecanoyl-CDPdiacylglycerolsn-glycerol-3-phosphate 3-phosphatidyltransferase, EC 2.7.8.5
   CDP-1,2-diisotetradecanoylglycerol (12-methyl-tridecanoyl, iso-C14) + Glycerol 3-phosphate => CMP + proton + Phosphatidylglycerophosphate (12-methyltridecanoyl, iso-C14)  (cytosol)
   Genes: ERR2230140.contigs.RAST.CDS.1992 or ERR2230140.contigs.RAST.CDS.1969

65. isopentadecanoyl-glycerol-3-phosphate O-acyltransferase, EC 2.3.1.15
   Glycerol 3-phosphate + proton + fa3coa,Iso-C15:0 CoA Isopentadecanoyl-CoA => 1-isopentadecanoyl-sn-glycerol 3-phosphate (13-methyl-tetradecanoyl, iso-C15) + Coenzyme A  (cytosol)
   Genes: ERR2230140.contigs.RAST.CDS.2006 and ERR2230140.contigs.RAST.CDS.137

66. isopentadecanoyl-1-acylglycerol-3-phosphate O-acyltransferase, EC 2.3.1.51
   1-isopentadecanoyl-sn-glycerol 3-phosphate (13-methyl-tetradecanoyl, iso-C15) + fa3coa,Iso-C15:0 CoA Isopentadecanoyl-CoA => Coenzyme A + proton + 1,2-diisopentadecanoyl-sn-glycerol 3-phosphate (13-methyl-tetradecanoyl, iso-C15)  (cytosol)
   Genes: ERR2230140.contigs.RAST.CDS.2010

67. isopentadecanoyl-phosphatidate cytidylyltransferase, EC 2.7.7.41
   CTP + proton + 1,2-diisopentadecanoyl-sn-glycerol 3-phosphate (13-methyl-tetradecanoyl, iso-C15) => CDP-1,2-diisopentadecanoylglycerol (13-methyl-tetradecanoyl, iso-C15) + Diphosphate  (cytosol)
   Genes: ERR2230140.contigs.RAST.CDS.1928

68. isopentadecanoyl-CDPdiacylglycerolsn-glycerol-3-phosphate 3-phosphatidyltransferase, EC 2.7.8.5
   CDP-1,2-diisopentadecanoylglycerol (13-methyl-tetradecanoyl, iso-C15) + Glycerol 3-phosphate => CMP + proton + Phosphatidylglycerophosphate (13-methyltetradecanoyl, iso-C15)  (cytosol)
   Genes: ERR2230140.contigs.RAST.CDS.1969 or ERR2230140.contigs.RAST.CDS.1992

69. isohexadecanoyl-glycerol-3-phosphate O-acyltransferase, EC 2.3.1.15
   Glycerol 3-phosphate + proton + fa6coa,Iso-C16:0 CoA Isohexadecanoyl-CoA => 1-isohexadecanoyl-sn-glycerol 3-phosphate (14-methyl-pentadecanoyl, iso-C16) + Coenzyme A  (cytosol)
   Genes: ERR2230140.contigs.RAST.CDS.137 and ERR2230140.contigs.RAST.CDS.2006

70. isohexadecanoyl-1-acylglycerol-3-phosphate O-acyltransferase, EC 2.3.1.51
   1-isohexadecanoyl-sn-glycerol 3-phosphate (14-methyl-pentadecanoyl, iso-C16) + fa6coa,Iso-C16:0 CoA Isohexadecanoyl-CoA => Coenzyme A + proton + 1,2-diisohexadecanoyl-sn-glycerol 3-phosphate (14-methyl-pentadecanoyl, iso-C16)  (cytosol)
   Genes: ERR2230140.contigs.RAST.CDS.2010

71. isohexadecanoyl-phosphatidate cytidylyltransferase, EC 2.7.7.41
   CTP + proton + 1,2-diisohexadecanoyl-sn-glycerol 3-phosphate (14-methyl-pentadecanoyl, iso-C16) => CDP-1,2-diisohexadecanoylglycerol (14-methyl-pentadecanoyl, iso-C16) + Diphosphate  (cytosol)
   Genes: ERR2230140.contigs.RAST.CDS.1928

72. isohexadecanoyl-CDPdiacylglycerolsn-glycerol-3-phosphate 3-phosphatidyltransferase, EC 2.7.8.5
   CDP-1,2-diisohexadecanoylglycerol (14-methyl-pentadecanoyl, iso-C16) + Glycerol 3-phosphate => CMP + proton + Phosphatidylglycerophosphate (14-methylpentadecanoyl, iso-C16)  (cytosol)
   Genes: ERR2230140.contigs.RAST.CDS.1969 or ERR2230140.contigs.RAST.CDS.1992

73. isoheptadecanoyl-glycerol-3-phosphate O-acyltransferase, EC 2.3.1.15
   Glycerol 3-phosphate + fa11coa, Iso-C17:0 CoA Isoheptadecanoyl-CoA => 1-isoheptadecanoyl-sn-glycerol 3-phosphate (15-methyl-hexadecanoyl, iso-C17) + Coenzyme A  (cytosol)
   Genes: ERR2230140.contigs.RAST.CDS.2006 and ERR2230140.contigs.RAST.CDS.137

74. isoheptadecanoyl-1-acylglycerol-3-phosphate O-acyltransferase, EC 2.3.1.51
   1-isoheptadecanoyl-sn-glycerol 3-phosphate (15-methyl-hexadecanoyl, iso-C17) + fa11coa, Iso-C17:0 CoA Isoheptadecanoyl-CoA => Coenzyme A + 1,2-diisoheptadecanoyl-sn-glycerol 3-phosphate (15-methyl-hexadecanoyl, iso-C17)  (cytosol)
   Genes: ERR2230140.contigs.RAST.CDS.2010

75. isoheptadecanoyl-phosphatidate cytidylyltransferase, EC 2.7.7.41
   CTP + proton + 1,2-diisoheptadecanoyl-sn-glycerol 3-phosphate (15-methyl-hexadecanoyl, iso-C17) => CDP-1,2-diisoheptadecanoylglycerol (15-methyl-hexadecanoyl, iso-C17) + Diphosphate  (cytosol)
   Genes: ERR2230140.contigs.RAST.CDS.1928

76. isoheptadecanoyl-CDPdiacylglycerolsn-glycerol-3-phosphate 3-phosphatidyltransferase, EC 2.7.8.5
   CDP-1,2-diisoheptadecanoylglycerol (15-methyl-hexadecanoyl, iso-C17) + Glycerol 3-phosphate => CMP + proton + Phosphatidylglycerophosphate (15-methyl-hexadecanoyl, iso-C17)  (cytosol)
   Genes: ERR2230140.contigs.RAST.CDS.1969 or ERR2230140.contigs.RAST.CDS.1992

77. isoheptadecanoyl-Phosphatidylglycerophosphate phosphohydrolase, EC 3.1.3.27
   Water + Phosphatidylglycerophosphate (15-methyl-hexadecanoyl, iso-C17) => Phosphatidylglycerol (15-methyl-hexadecanoyl, iso-C17) + hydrogenphosphate  (cytosol)

78. isoheptadecanoyl-CDPdiacylglycerol-serine O-phosphatidyltransferase, EC 2.7.8.8
   CDP-1,2-diisoheptadecanoylglycerol (15-methyl-hexadecanoyl, iso-C17) + L-serine => CMP + proton + Phosphatidylserine (15-methyl-hexadecanoyl, iso-C17)  (cytosol)

79. isoheptadecanoyl-phosphatidylserine decarboxylase, EC 4.1.1.65
   proton + Phosphatidylserine (15-methyl-hexadecanoyl, iso-C17) => Carbon dioxide + Phosphatidylethanolamine (15-methyl-hexadecanoyl, iso-C17)  (cytosol)

80. glycerol-3-phosphate cytidylyltransferase, EC 2.7.7.39
   CTP + Glycerol 3-phosphate + proton => CDPglycerol + Diphosphate  (cytosol)
   Genes: ERR2230140.contigs.RAST.CDS.1869

81. Glycerol-3-Phosphate Dehydrogenase (NAD), EC 1.1.1.94
   Glycerol 3-phosphate + Nicotinamide adenine dinucleotide <=> Dihydroxyacetone phosphate + proton + Nicotinamide adenine dinucleotide - reduced  (cytosol)
   Genes: ERR2230140.contigs.RAST.CDS.2005

82. glycerol-3-phosphate dehydrogenase (NADP), EC 1.1.1.94
   Glycerol 3-phosphate + Nicotinamide adenine dinucleotide phosphate => Dihydroxyacetone phosphate + proton + Nicotinamide adenine dinucleotide phosphate - reduced  (cytosol)
   Genes: ERR2230140.contigs.RAST.CDS.2005

83. Phosphatidylserine syntase (n-C18:0), EC 2.7.8.8
   CDP-1,2-dioctadecanoylglycerol + L-serine => CMP + proton + phosphatidylserine (dioctadecanoyl, n-C18:0)  (cytosol)

84. Phosphatidylserine decarboxylase (n-C18:0), EC 4.1.1.65
   proton + phosphatidylserine (dioctadecanoyl, n-C18:0) => Carbon dioxide + phosphatidylethanolamine (dioctadecanoyl, n-C18:0)  (cytosol)

85. apolipoprotein N acyl transferase, EC 2.3.1.-
   Acetyl-CoA + Water + 2,3,4,5-Tetrahydrodipicolinate <=> N Acetyl L 2 amino 6 oxopimelate + Coenzyme A  (cytosol)
   Genes: ERR2230140.contigs.RAST.CDS.283

86. diacylglycerol kinase (n-C12:0), EC 2.7.1.107
   1,2-Diacyl-sn-glycerol (didodecanoyl, n-C12:0) + ATP => ADP + proton + 1,2-didodecanoyl-sn-glycerol 3-phosphate  (cytosol)
   Genes: ERR2230140.contigs.RAST.CDS.1959

87. diacylglycerol kinase (n-C14:0), EC 2.7.1.107
   1,2-Diacyl-sn-glycerol (ditetradecanoyl, n-C14:0) + ATP => ADP + proton + 1,2-ditetradecanoyl-sn-glycerol 3-phosphate  (cytosol)
   Genes: ERR2230140.contigs.RAST.CDS.1959

88. diacylglycerol kinase (n-C14:1), EC 2.7.1.107
   1,2-Diacyl-sn-glycerol (ditetradec-7-enoyl, n-C14:1) + ATP => ADP + proton + 1,2-ditetradec-7-enoyl-sn-glycerol 3-phosphate  (cytosol)
   Genes: ERR2230140.contigs.RAST.CDS.1959

89. diacylglycerol kinase (n-C16:0), EC 2.7.1.107
   1,2-Diacyl-sn-glycerol (dihexadecanoyl, n-C16:0) + ATP => ADP + proton + 1,2-dihexadecanoyl-sn-glycerol 3-phosphate  (cytosol)
   Genes: ERR2230140.contigs.RAST.CDS.1959

90. diacylglycerol kinase (n-C16:1), EC 2.7.1.107
   1,2-Diacyl-sn-glycerol (dihexadec-9-enoyl, n-C16:1) + ATP => ADP + proton + 1,2-dihexadec-9-enoyl-sn-glycerol 3-phosphate  (cytosol)
   Genes: ERR2230140.contigs.RAST.CDS.1959

91. diacylglycerol kinase (n-C18:0), EC 2.7.1.107
   1,2-Diacyl-sn-glycerol (dioctadecanoyl, n-C18:0) + ATP => ADP + proton + 1,2-dioctadecanoyl-sn-glycerol 3-phosphate  (cytosol)
   Genes: ERR2230140.contigs.RAST.CDS.1959

92. diacylglycerol kinase (n-C18:1), EC 2.7.1.107
   1,2-Diacyl-sn-glycerol (dioctadec-11-enoyl, n-C18:1) + ATP => ADP + proton + 1,2-dioctadec-11-enoyl-sn-glycerol 3-phosphate  (cytosol)
   Genes: ERR2230140.contigs.RAST.CDS.1959

93. anteisoheptadecanoyl-Diacylglycerol kinase, EC 2.7.1.107
   1,2-Dianteisoheptadecanoyl-sn-glycerol + ATP => ADP + proton + 1,2-dianteisoheptadecanoyl-sn-glycerol 3-phosphate (14-methyl-hexadecanoyl, anteiso-C17)  (cytosol)
   Genes: ERR2230140.contigs.RAST.CDS.1959

94. anteisopentadecanoyl-Diacylglycerol kinase, EC 2.7.1.107
   1,2-Dianteisopentadecanoyl-sn-glycerol + ATP => ADP + proton + 1,2-dianteisopentadecanoyl-sn-glycerol 3-phosphate (12-methyl-tetradecanoyl, anteiso-C15)  (cytosol)
   Genes: ERR2230140.contigs.RAST.CDS.1959

95. isoheptadecanoyl-Diacylglycerol kinase, EC 2.7.1.107
   1,2-Diisoheptadecanoyl-sn-glycerol + ATP => ADP + proton + 1,2-diisoheptadecanoyl-sn-glycerol 3-phosphate (15-methyl-hexadecanoyl, iso-C17)  (cytosol)
   Genes: ERR2230140.contigs.RAST.CDS.1959

96. isohexadecanoyl-Diacylglycerol kinase, EC 2.7.1.107
   1,2-Diisohexadecanoyl-sn-glycerol + ATP => ADP + proton + 1,2-diisohexadecanoyl-sn-glycerol 3-phosphate (14-methyl-pentadecanoyl, iso-C16)  (cytosol)
   Genes: ERR2230140.contigs.RAST.CDS.1959

97. isopentadecanoyl-Diacylglycerol kinase, EC 2.7.1.107
   1,2-Diisopentadecanoyl-sn-glycerol + ATP => ADP + proton + 1,2-diisopentadecanoyl-sn-glycerol 3-phosphate (13-methyl-tetradecanoyl, iso-C15)  (cytosol)
   Genes: ERR2230140.contigs.RAST.CDS.1959

98. isotetradecanoyl-Diacylglycerol kinase, EC 2.7.1.107
   1,2-Diisotetradecanoyl-sn-glycerol + ATP => ADP + proton + 1,2-diisotetradecanoyl-sn-glycerol 3-phosphate (12-methyl-tridecanoyl, iso-C14)  (cytosol)
   Genes: ERR2230140.contigs.RAST.CDS.1959